# Phytohormone action > brassinosteroid > perception and signal transduction > scaffold protein (TTL)

Organism: Lotus japonicus
Source: MapMan bin assignment (PLAZA 5.0)

Genes assigned to this bin (3):
- Lj3g0007240
- Lj3g0002715
- Lj3g0009193

Identifier: 11.3.2.5
Parent bin: Phytohormone action > brassinosteroid > perception and signal transduction
